Organism: Streptomonospora nanhaiensis. Proteins placed by automatic annotation (unreviewed entries).

Sub-pathway: menaquinol from 1,4-dihydroxy-2-naphthoate
Step 1 of 2: 1,4-dihydroxy-2-naphthoate polyprenyltransferase (EC 2.5.1.74). Genes: menA (HNR12_001775, A0A853BJ12)
  an all-trans-polyprenyl diphosphate + 1,4-dihydroxy-2-naphthoate + H(+) = a 2-demethylmenaquinol + CO2 + diphosphate [RHEA:26478]
Step 2 of 2: demethylmenaquinone methyltransferase (EC 2.1.1.163). Genes: menG (HNR12_002669, A0A853BPP0)
  a 2-demethylmenaquinol + S-adenosyl-L-methionine = a menaquinol + S-adenosyl-L-homocysteine + H(+) [RHEA:42640]

Not placed at a step:
Member: o-succinylbenzoate synthase (EC 4.2.1.113). Genes: menC (HNR12_000276, A0A853BFD8)
  (1R,6R)-6-hydroxy-2-succinyl-cyclohexa-2,4-diene-1-carboxylate = 2-succinylbenzoate + H2O [RHEA:10196]
Member: 2-succinyl-5-enolpyruvyl-6-hydroxy-3-cyclohexene-1-carboxylic-acid synthase (EC 2.2.1.9). Genes: menD (HNR12_000277, A0A853BG50)
  isochorismate + 2-oxoglutarate + H(+) = 5-enolpyruvoyl-6-hydroxy-2-succinyl-cyclohex-3-ene-1-carboxylate + CO2 [RHEA:25593]
Member: 1,4-dihydroxy-2-naphthoyl-CoA synthase (EC 4.1.3.36). Genes: menB (HNR12_000275, A0A853BEY1)
  2-succinylbenzoyl-CoA + H(+) = 1,4-dihydroxy-2-naphthoyl-CoA + H2O [RHEA:26562]

Pathway: menaquinone biosynthesis (quinol/quinone metabolism) in Streptomonospora nanhaiensis.
